L-glutamate biosynthesis via GLT pathway in Blastomyces silverae

Class: Amino-acid biosynthesis. Proteins placed by automatic annotation (unreviewed entries).

Sub-pathway: L-glutamate from 2-oxoglutarate and L-glutamine (NAD(+) route)
Step 1 of 1: glutamate synthase (NADH) (EC 1.4.1.14). Genes: EMPG_13387 (A0A0H1BK06)
  2 L-glutamate + NAD(+) = L-glutamine + 2-oxoglutarate + NADH + H(+) [RHEA:13753]
